Organism: Pedobacter antarcticus 4BY. Proteins placed by automatic annotation (unreviewed entries).

Member: lipid IVA 3-deoxy-D-manno-octulosonic acid transferase (EC 2.4.99.12). Genes: N180_09180 (A0A081PIE0)
  lipid IVA (E. coli) + CMP-3-deoxy-beta-D-manno-octulosonate = alpha-Kdo-(2->6)-lipid IVA (E. coli) + CMP + H(+) [RHEA:28066]

Pathway: LPS core biosynthesis (bacterial outer membrane biogenesis) in Pedobacter antarcticus 4BY.
